DNA replication in Cohnella phaseoli

Class: Genetic information processing. Proteins placed by automatic annotation (unreviewed entries).

Member: ribonucleoside-diphosphate reductase (EC 1.17.4.1). Genes: DFP98_109191 (A0A3D9JUI7), DFP98_109190 (A0A3D9JUY6), DFP98_102314 (A0A3D9KMM2), DFP98_102313 (A0A3D9KNE3)
  a 2'-deoxyribonucleoside 5'-diphosphate + [thioredoxin]-disulfide + H2O = a ribonucleoside 5'-diphosphate + [thioredoxin]-dithiol [RHEA:23252]
